EMBL GEMs Cystobacter fuscus DSM 2262: Transport
Organism: Cystobacter fuscus DSM 2262
81 reactions and 69 genes.
The model file names no subsystems; reactions are grouped by the subsystem or pathway that their identifiers have in BiGG, VMH, KEGG or MetaCyc, so a group may be only a fragment of its pathway.

1. 2 Phosphoglycolate transport inout via proton symport
   H+ [extracellular space] + 2-Phosphoglycolate [extracellular space] <=> 2-Phosphoglycolate [cytosol] + H+ [cytosol]

2. 4-hydroxy-L-threonine transport
   4-Hydroxy-L-threonine [extracellular space] <=> 4-Hydroxy-L-threonine [periplasm]
   Genes: WP_002627918.1

3. N-Acetyl-D-glucosamine transport via PEP:Pyr PTS
   Phosphoenolpyruvate [cytosol] + N-Acetyl-D-glucosamine [extracellular space] => N-Acetyl-D-glucosamine 6-phosphate [cytosol] + Pyruvate [cytosol]
   Genes: WP_002621728.1 and WP_002622468.1 and WP_043430816.1

4. N acetyl D mannosamine proton symport
   N-Acetyl-D-mannosamine [extracellular space] + H+ [extracellular space] => N-Acetyl-D-mannosamine [cytosol] + H+ [cytosol]

5. L-alanine transport via ABC system
   ATP [cytosol] + H2O [cytosol] + L-Alanine [extracellular space] => ADP [cytosol] + L-Alanine [cytosol] + H+ [cytosol] + Phosphate [cytosol]
   Genes: WP_002622226.1 and WP_002632172.1 and WP_002632539.1 and WP_043430606.1 and WP_081713776.1

6. L-arabinose transport via ABC system, EC 3.6.3.17
   ATP [cytosol] + H2O [cytosol] + L-Arabinose [extracellular space] => ADP [cytosol] + L-Arabinose [cytosol] + H+ [cytosol] + Phosphate [cytosol]
   Genes: WP_002630115.1 and WP_002630117.1 and WP_002630120.1

7. L aspartate reversible transport via proton symport
   L-Aspartate [extracellular space] + H+ [extracellular space] <=> L-Aspartate [cytosol] + H+ [cytosol]
   Genes: WP_002628013.1

8. Calcium efflux  via ABC system, EC 3.6.3, 3.6.3.8
   ATP [cytosol] + Calcium [cytosol] + H2O [cytosol] => ADP [cytosol] + H+ [cytosol] + Phosphate [cytosol] + Calcium [extracellular space]
   Genes: WP_002623881.1

9. Cadmium transport out via ABC system, EC 3.6.3.46
   ATP [cytosol] + Cadmium [cytosol] + H2O [cytosol] => ADP [cytosol] + H+ [cytosol] + Phosphate [cytosol] + Cadmium [extracellular space]
   Genes: WP_002625651.1

10. Cadminum transport out via antiport
   Cadmium [cytosol] + H+ [extracellular space] + Potassium [extracellular space] => H+ [cytosol] + Potassium [cytosol] + Cadmium [extracellular space]
   Genes: WP_002629061.1

11. Choline sulfate transport in via ABC system
   ATP [cytosol] + H2O [cytosol] + Choline sulfate [extracellular space] => ADP [cytosol] + H+ [cytosol] + Phosphate [cytosol] + Choline sulfate [cytosol]

12. Citrate transport in via Mn complex
   Citrate [extracellular space] + H+ [extracellular space] + Mn2+ [extracellular space] => Citrate [cytosol] + H+ [cytosol] + Mn2+ [cytosol]

13. Citrate transport in via Ni complex
   Citrate [extracellular space] + H+ [extracellular space] + Nickel [extracellular space] => Citrate [cytosol] + H+ [cytosol] + Nickel [cytosol]

14. Chromate transport out via proton antiport
   H+ [extracellular space] + Chromate [cytosol] => H+ [cytosol] + Chromate [extracellular space]

15. D-alanine transport via proton symport
   D-Alanine [extracellular space] + H+ [extracellular space] <=> D-Alanine [cytosol] + H+ [cytosol]
   Genes: WP_002628355.1

16. Dextrin transport in via proton symport
   H+ [extracellular space] + Dextrin [extracellular space] => H+ [cytosol] + Dextrin [cytosol]

17. Dihydroxyacetone transport via facilitated diffusion
   Dihydroxyacetone [extracellular space] <=> Dihydroxyacetone [cytosol]

18. 1-deoxy-d-xyluose transport
   1-deoxy-D-xylulose [extracellular space] <=> 1-deoxy-D-xylulose [periplasm]
   Genes: WP_002627918.1

19. Iron (II) transport via ABC system
   ATP [cytosol] + H2O [cytosol] + Fe2+ [extracellular space] => ADP [cytosol] + Fe2+ [cytosol] + H+ [cytosol] + Phosphate [cytosol]
   Genes: WP_002628918.1 or WP_043430199.1 or (WP_043434299.1 and WP_081713556.1)

20. Iron (III) transport via ABC system, EC 3.6.3.30
   ATP [cytosol] + H2O [cytosol] + Fe3+ [extracellular space] => ADP [cytosol] + Fe3+ [cytosol] + H+ [cytosol] + Phosphate [cytosol]
   Genes: WP_043434299.1 and WP_081713556.1

21. Folate transport via proton simport
   H+ [extracellular space] + Folate [extracellular space] <=> H+ [cytosol] + Folate [cytosol]

22. D-fructose transport via PEP:Pyr PTS
   Phosphoenolpyruvate [cytosol] + D-Fructose [extracellular space] => D-Fructose 1-phosphate [cytosol] + Pyruvate [cytosol]
   Genes: WP_002628167.1 or (WP_002625628.1 and WP_043431540.1) or (WP_002622468.1 and WP_002628167.1 and WP_043430816.1)

23. D-fructose transport in via proton symport (periplasm)
   D-Fructose [periplasm] + H+ [periplasm] => D-Fructose [cytosol] + H+ [cytosol]
   Genes: WP_002624045.1

24. D-galactose transport via ABC system, EC 3.6.3.17
   ATP [cytosol] + H2O [cytosol] + D-Galactose [extracellular space] => ADP [cytosol] + D-Galactose [cytosol] + H+ [cytosol] + Phosphate [cytosol]
   Genes: WP_002632155.1 and WP_002632157.1 and WP_081713773.1

25. Galactarate transport in via proton symport
   H+ [extracellular space] + D Galactarate [extracellular space] => H+ [cytosol] + D Galactarate [cytosol]
   Genes: WP_002622234.1

26. D-galacturonate transport via proton symport, reversible
   D-Galacturonate [extracellular space] + H+ [extracellular space] <=> D-Galacturonate [cytosol] + H+ [cytosol]
   Genes: WP_002629540.1

27. D-glucose transport via ABC system, EC 3.6.3.17
   ATP [cytosol] + H2O [cytosol] + D-Glucose [extracellular space] => ADP [cytosol] + D-Glucose [cytosol] + H+ [cytosol] + Phosphate [cytosol]
   Genes: (WP_002621123.1 and WP_002621124.1 and WP_002632154.1) or (WP_002632155.1 and WP_002632157.1 and WP_081713773.1)

28. D-gluconate transport via proton symport, reversible
   D-Gluconate [extracellular space] + H+ [extracellular space] <=> D-Gluconate [cytosol] + H+ [cytosol]
   Genes: WP_081713726.1

29. D-glucuronate transport via proton symport, reversible
   D-Glucuronate [extracellular space] + H+ [extracellular space] <=> D-Glucuronate [cytosol] + H+ [cytosol]
   Genes: WP_002629540.1

30. L-glutamate transport via ABC system, EC 3.6.3.21
   ATP [cytosol] + H2O [cytosol] + L-Glutamate [extracellular space] => ADP [cytosol] + L-Glutamate [cytosol] + H+ [cytosol] + Phosphate [cytosol]
   Genes: WP_002624464.1 and WP_002629822.1

31. L glutamate transport via proton symport  reversible
   L-Glutamate [extracellular space] + H+ [extracellular space] <=> L-Glutamate [cytosol] + H+ [cytosol]
   Genes: WP_002628013.1 or WP_002629459.1

32. Glucan transport via ATP transporter
   ATP [cytosol] + H2O [cytosol] + Beta-1,3/1,4-glucan (Barley, n=6, Glc beta1->3,4 Glc) [extracellular space] => ADP [cytosol] + H+ [cytosol] + Phosphate [cytosol] + Beta-1,3/1,4-glucan (Barley, n=6, Glc beta1->3,4 Glc) [cytosol]

33. Glucan transport via ATP transporter
   ATP [cytosol] + H2O [cytosol] + Beta-1,3/1,4-glucan (Barley, n=4, Glc beta1->3,4 Glc) [extracellular space] => ADP [cytosol] + H+ [cytosol] + Phosphate [cytosol] + Beta-1,3/1,4-glucan (Barley, n=4, Glc beta1->3,4 Glc) [cytosol]

34. Na+/glutamate symport
   L-Glutamate [extracellular space] + Sodium [extracellular space] => L-Glutamate [cytosol] + Sodium [cytosol]
   Genes: WP_002629459.1

35. Glycerol 3 phosphate transport in via proton symport
   Glycerol 3-phosphate [extracellular space] + H+ [extracellular space] => Glycerol 3-phosphate [cytosol] + H+ [cytosol]
   Genes: WP_043428972.1

36. Glycine betaine transport via proton symport, reversible
   Glycine betaine [extracellular space] + H+ [extracellular space] <=> Glycine betaine [cytosol] + H+ [cytosol]

37. Sn-Glycerol 3-phosphate transport via ABC system, EC 3.6.3.20
   ATP [cytosol] + H2O [cytosol] + Glycerol 3-phosphate [extracellular space] => ADP [cytosol] + Glycerol 3-phosphate [cytosol] + H+ [cytosol] + Phosphate [cytosol]
   Genes: (WP_002631390.1 and WP_002631391.1 and WP_043428399.1) or (WP_002632154.1 and WP_002632155.1 and WP_002632157.1 and WP_081713773.1)

38. Glycerol-3-phosphate : phosphate antiporter
   Phosphate [cytosol] + Glycerol 3-phosphate [extracellular space] => Glycerol 3-phosphate [cytosol] + Phosphate [extracellular space]
   Genes: WP_043428972.1

39. Glycogen transport in
   Glycogen [extracellular space] => Glycogen [cytosol]

40. Glycerol transport via uniport (facilitated diffusion)
   Glycerol [extracellular space] => Glycerol [cytosol]
   Genes: WP_076606310.1

41. L-gulonate transport
   L-gulonate [extracellular space] <=> L-gulonate [periplasm]
   Genes: WP_002627918.1

42. H2CO3TP
   Carbonic acid [extracellular space] <=> Carbonic acid [cytosol]

43. Hexanesulfonate transport via ABC system
   ATP [cytosol] + H2O [cytosol] + Hexanesulfonate [extracellular space] => ADP [cytosol] + H+ [cytosol] + Phosphate [cytosol] + Hexanesulfonate [cytosol]

44. Mercury transport
   Hg2+ [extracellular space] <=> Hg2+ [cytosol]

45. Indoleacetaldehyde transport  extracellular
   Indole 3 acetaldehyde [cytosol] <=> Indole 3 acetaldehyde [extracellular space]

46. L-isoleucine transport via ABC system
   ATP [cytosol] + H2O [cytosol] + L-Isoleucine [extracellular space] => ADP [cytosol] + H+ [cytosol] + L-Isoleucine [cytosol] + Phosphate [cytosol]
   Genes: WP_002622226.1 and WP_002632172.1 and WP_002632539.1 and WP_043430606.1 and WP_081713776.1

47. Inositol transport in via proton symport
   H+ [extracellular space] + Myo-Inositol [extracellular space] <=> H+ [cytosol] + Myo-Inositol [cytosol]
   Genes: WP_002622661.1

48. Potassium transport via uniport (facilitated diffusion)
   Potassium [extracellular space] => Potassium [cytosol]
   Genes: WP_043433676.1

49. L-leucine transport via ABC system
   ATP [cytosol] + H2O [cytosol] + L-Leucine [extracellular space] => ADP [cytosol] + H+ [cytosol] + L-Leucine [cytosol] + Phosphate [cytosol]
   Genes: WP_002622226.1 and WP_002632172.1 and WP_002632539.1 and WP_043430606.1 and WP_081713776.1

50. L-leucine transport in via sodium symport
   L-Leucine [periplasm] + Sodium [periplasm] <=> L-Leucine [cytosol] + Sodium [cytosol]

51. L LACt3
   L-Lactate [cytosol] + H+ [extracellular space] => H+ [cytosol] + L-Lactate [extracellular space]
   Genes: WP_002632350.1

52. Laminoribiose transport via ABC-transporter
   ATP [cytosol] + H2O [cytosol] + Laminaribiose [extracellular space] => ADP [cytosol] + H+ [cytosol] + Phosphate [cytosol] + Laminaribiose [cytosol]
   Genes: WP_002632155.1 and WP_002632157.1 and WP_081713773.1

53. L lysine transport out via proton antiport reversible
   L-Lysine [cytosol] + H+ [extracellular space] => H+ [cytosol] + L-Lysine [extracellular space]
   Genes: WP_002620702.1

54. Maltose transport via ABC system, EC 3.6.3.19
   ATP [cytosol] + H2O [cytosol] + Maltose [extracellular space] => ADP [cytosol] + H+ [cytosol] + Maltose [cytosol] + Phosphate [cytosol]
   Genes: (WP_002621123.1 and WP_002621124.1 and WP_002632154.1) or (WP_002632155.1 and WP_002632157.1 and WP_081713773.1) or (WP_002632154.1 and WP_002632155.1 and WP_002632157.1 and WP_081713773.1)

55. MALTHPabc
   ATP [cytosol] + H2O [cytosol] + Maltoheptaose [extracellular space] => ADP [cytosol] + H+ [cytosol] + Maltoheptaose [cytosol] + Phosphate [cytosol]
   Genes: WP_002621123.1 and WP_002621124.1 and WP_002632154.1

56. Maltotriose transport via ABC system, EC 3.6.3
   ATP [cytosol] + H2O [cytosol] + Maltotriose [extracellular space] => ADP [cytosol] + H+ [cytosol] + Maltotriose [cytosol] + Phosphate [cytosol]
   Genes: WP_002632155.1 and WP_002632157.1 and WP_081713773.1

57. MAN6P transport inout via proton symport
   H+ [extracellular space] + D-Mannose 6-phosphate [extracellular space] <=> H+ [cytosol] + D-Mannose 6-phosphate [cytosol]

58. Mannotetraose transport via ABC transporter
   ATP [cytosol] + H2O [cytosol] + Mannotetraose [extracellular space] => ADP [cytosol] + H+ [cytosol] + Phosphate [cytosol] + Mannotetraose [cytosol]

59. Melibiose transport via ABC system (import)
   ATP [cytosol] + H2O [cytosol] + Melibiose [extracellular space] => ADP [cytosol] + H+ [cytosol] + Melibiose [cytosol] + Phosphate [cytosol]
   Genes: WP_002632155.1 and WP_002632157.1 and WP_081713773.1

60. L-methionine transport via ABC system
   ATP [cytosol] + H2O [cytosol] + L-Methionine [extracellular space] => ADP [cytosol] + H+ [cytosol] + L-Methionine [cytosol] + Phosphate [cytosol]
   Genes: (WP_002622209.1 and WP_002622210.1 and WP_002627211.1) or (WP_002627209.1 and WP_002627210.1 and WP_002627211.1)

61. Magnesium transport via ABC system, EC 3.6.3.2
   ATP [cytosol] + H2O [cytosol] + Magnesium [extracellular space] => ADP [cytosol] + H+ [cytosol] + Magnesium [cytosol] + Phosphate [cytosol]
   Genes: WP_002623772.1

62. Magnesium transport in/out via permease (no H+)
   Magnesium [extracellular space] => Magnesium [cytosol]
   Genes: WP_002625111.1 or WP_002629036.1 or WP_002631534.1

63. O-antigen unit (O5) translocase
   H+ [periplasm] + Undecaprenyl diphosphate galactose-rhamnose-mannose-abequose-acetyl [cytosol] => H+ [cytosol] + Undecaprenyl diphosphate galactose-rhamnose-mannose-abequose-acetyl [periplasm]

64. O-antigen unit (O5) translocase
   Undecaprenyl diphosphate galactose-rhamnose-mannose-abequose-acetyl [periplasm] => Undecaprenyl diphosphate galactose-rhamnose-mannose-abequose-acetyl [extracellular space]

65. Pdima translocase
   Phthiocerol dimycocerosate A (Mtb) [cytosol] => Phthiocerol dimycocerosate A (Mtb) [extracellular space]

66. Phosphate transport via ABC system, EC 3.6.3.27
   ATP [cytosol] + H2O [cytosol] + Phosphate [extracellular space] => ADP [cytosol] + H+ [cytosol] + 2 Phosphate [cytosol]
   Genes: WP_002630238.1 or (WP_002630235.1 and WP_002630238.1 and WP_043433095.1 and WP_043433098.1)

67. Phosphate transport in/out via three Na+ symporter
   3 Sodium [extracellular space] + Phosphate [extracellular space] => 3 Sodium [cytosol] + Phosphate [cytosol]
   Genes: WP_002620728.1

68. D O Phosphoserine transport inout via proton symport
   H+ [extracellular space] + D-O-Phosphoserine [extracellular space] <=> H+ [cytosol] + D-O-Phosphoserine [cytosol]

69. Sulfate transport in via proton symport
   H+ [extracellular space] + Sulfate [extracellular space] => H+ [cytosol] + Sulfate [cytosol]
   Genes: WP_002620662.1

70. Sulfur diffusion
   Sulfur [extracellular space] <=> Sulfur [cytosol]
   Genes: none (spontaneous)

71. Sucrose transport via PEP:Pyr PTS
   Phosphoenolpyruvate [cytosol] + Sucrose [extracellular space] => Pyruvate [cytosol] + Sucrose 6-phosphate [cytosol]

72. Trehalose  transport via ABC system
   ATP [cytosol] + H2O [cytosol] + Trehalose [extracellular space] => ADP [cytosol] + H+ [cytosol] + Phosphate [cytosol] + Trehalose [cytosol]
   Genes: WP_002621123.1 and WP_002621124.1 and WP_002632154.1

73. L-valine transport via ABC system
   ATP [cytosol] + H2O [cytosol] + L-Valine [extracellular space] => ADP [cytosol] + H+ [cytosol] + Phosphate [cytosol] + L-Valine [cytosol]
   Genes: WP_002622226.1 and WP_002632172.1 and WP_002632539.1 and WP_043430606.1 and WP_081713776.1

74. Xylotriose ABC transport
   ATP [cytosol] + H2O [cytosol] + Xylotriose [extracellular space] => ADP [cytosol] + H+ [cytosol] + Phosphate [cytosol] + Xylotriose [cytosol]

75. D-xylose transport via ABC system
   ATP [cytosol] + H2O [cytosol] + D-Xylose [extracellular space] => ADP [cytosol] + H+ [cytosol] + Phosphate [cytosol] + D-Xylose [cytosol]
   Genes: (WP_002621123.1 and WP_002621124.1 and WP_002632154.1) or (WP_002629904.1 and WP_002631825.1 and WP_002631827.1)

76. Xylobiose ABC transport
   ATP [cytosol] + H2O [cytosol] + Xylobiose [extracellular space] => ADP [cytosol] + H+ [cytosol] + Phosphate [cytosol] + Xylobiose [cytosol]

77. Zinc transport out via antiport
   Zinc [cytosol] + H+ [extracellular space] + Potassium [extracellular space] => H+ [cytosol] + Potassium [cytosol] + Zinc [extracellular space]
   Genes: WP_002629061.1

78. Copper transport via ABC system, EC 3.6.3.4
   ATP [cytosol] + H2O [cytosol] + Cu2+ [extracellular space] => ADP [cytosol] + Cu2+ [cytosol] + H+ [cytosol] + Phosphate [cytosol]
   Genes: WP_002625651.1

79. Copper export via ATPase, EC 3.6.3.4
   ATP [cytosol] + Cu2+ [cytosol] + H2O [cytosol] => ADP [cytosol] + H+ [cytosol] + Phosphate [cytosol] + Cu2+ [extracellular space]
   Genes: WP_002625651.1 or WP_002627055.1

80. D-ribose transport via ABC system, EC 3.6.3.17
   ATP [cytosol] + H2O [cytosol] + D-Ribose [extracellular space] => ADP [cytosol] + H+ [cytosol] + Phosphate [cytosol] + D-Ribose [cytosol]
   Genes: (WP_002621123.1 and WP_002621124.1 and WP_002632154.1) or (WP_002631812.1 and WP_002631813.1 and WP_002631815.1 and WP_002631817.1)

81. D ribose transport out via ABC system
   ATP [cytosol] + H2O [cytosol] + D-Ribose [cytosol] => ADP [cytosol] + H+ [cytosol] + Phosphate [cytosol] + D-Ribose [extracellular space]